# Nucleotide metabolism > purines > catabolism > S-allantoin synthase (TTL)

Organism: Digitaria exilis
Source: MapMan bin assignment (PLAZA 5.0)

Genes assigned to this bin (1):
- Dexi9A01G0033540

Identifier: 6.1.5.6
Parent bin: Nucleotide metabolism > purines > catabolism
